# Novobiocin biosynthesis - Stenotrophomonas acidaminiphila
KEGG pathway sacz00401
Organism: Stenotrophomonas acidaminiphila (Prokaryotes > Bacteria > other Gammaproteobacteria > Stenotrophomonas)
Derived from the reference map by orthology, which does not show that the pathway is active here.
Class: Metabolism > Biosynthesis of other secondary metabolites

Reactions:
  L-Tyrosine <=> 3-(4-Hydroxyphenyl)pyruvate. L-Tyrosine + 2-Oxoglutarate <=> 3-(4-Hydroxyphenyl)pyruvate + L-Glutamate (R00734, EC 2.6.1.57, 2.6.1.9). Catalysed by histidinol-phosphate aminotransferase: hisC (AOT14_20820); aromatic-amino-acid transaminase: aspC (AOT14_00180).
  Prephenate => 3-(4-Hydroxyphenyl)pyruvate. Prephenate + NAD+ <=> 3-(4-Hydroxyphenyl)pyruvate + CO2 + NADH + H+ (R01728, EC 1.3.1.12). Catalysed by prephenate dehydrogenase: AOT14_23380.
